RNA processing > messenger ribonucleoparticle (mRNP) export > TREX/THO mRNP trafficking complex > mRNA export adaptor activities > mRNA-binding adaptor (ALY/Tho4)
Chenopodium quinoa, MapMan bin assignment (PLAZA 5.0)

Identifier: 16.10.1.2.1
Parent bin: RNA processing > messenger ribonucleoparticle (mRNP) export > TREX/THO mRNP trafficking complex > mRNA export adaptor activities

Genes assigned to this bin (4):
- AUR62001823
- AUR62002917
- AUR62009610
- LOC110691260 (THO complex subunit 4D-like)
